One subsystem of Gut microbiome atlas model msp_0770, a genome-scale metabolic model of unclassified Lachnoclostridium (metagenomic species pangenome msp_0770): 75 reactions.
The model file names no subsystems; reactions are grouped by the subsystem or pathway that their identifiers have in BiGG, VMH, KEGG or MetaCyc, so a group may be only a fragment of its pathway.

reaction | equation | compartment | EC | gene rule | PMID
ATP phosphohydrolase (protein-secreting) | H2O + ATP -> ADP + Phosphate + H+ | cytosol | 3.6.1.3, 3.6.1.5, 3.6.1.8, 3.6.1.15, 3.6.3.1, 3.6.3.2, 3.6.3.3, 3.6.3.4, 3.6.3.5, 3.6.3.6, 3.6.3.7, 3.6.3.8, 3.6.3.9, 3.6.3.10, 3.6.3.11, 3.6.3.12, 3.6.3.14, 3.6.3.15, 3.6.3.16, 3.6.3.17, 3.6.3.18, 3.6.3.19, 3.6.3.20, 3.6.3.21, 3.6.3.22, 3.6.3.23, 3.6.3.24, 3.6.3.25, 3.6.3.26, 3.6.3.27, 3.6.3.28, 3.6.3.29, 3.6.3.30, 3.6.3.31, 3.6.3.32, 3.6.3.33, 3.6.3.34, 3.6.3.35, 3.6.3.36, 3.6.3.37, 3.6.3.38, 3.6.3.39, 3.6.3.40, 3.6.3.41, 3.6.3.42, 3.6.3.43, 3.6.3.44, 3.6.3.46, 3.6.3.47, 3.6.3.48, 3.6.3.49, 3.6.3.50, 3.6.3.51, 3.6.3.52, 3.6.3.53, 3.6.4.1, 3.6.4.2, 3.6.4.3, 3.6.4.4, 3.6.4.5, 3.6.4.6, 3.6.4.7, 3.6.4.8, 3.6.4.9, 3.6.4.10, 3.6.4.11, 3.6.1.- | - | -
ATP pyrophosphate-lyase (cyclizing) | ATP -> PPi + cAMP | cytosol | 4.6.1.1 | - | -
Adenosine 3',5'-phosphate 5'-nucleotidohydrolase | H2O + cAMP -> AMP | cytosol | 3.1.4.17 | - | -
ATP:AMP phosphotransferase | ATP + AMP <-> 2 ADP | cytosol | 2.7.4.3 | - | -
ATP:carbamate phosphotransferase | ATP + CO2 + NH3 <-> ADP + H+ + Carbamoylphosphate | cytosol | 2.7.2.2 | - | -
AMP phosphoribohydrolase | H2O + AMP <-> ribose-5-phosphate + Adenine | cytosol | 3.2.2.4 | - | -
AMP:pyrophosphate phosphoribosyltransferase | PRPP + Adenine -> PPi + AMP | cytosol | 2.4.2.7, 2.4.2.8 | - | -
Adenine aminohydrolase | H2O + H+ + Adenine -> NH3 + HYXN | cytosol | 3.5.4.2 | - | -
IMP:pyrophosphate phosphoribosyltransferase | PRPP + HYXN -> PPi + IMP | cytosol | 2.4.2.8 | - | -
Inosine 5'-monophosphate phosphohydrolase | H2O + IMP -> Phosphate + H+ + Inosine | cytosol | 3.1.3.5, 3.1.3.5 | - | -
Inosine ribohydrolase | H2O + Inosine <-> D-Ribose + HYXN | cytosol | 3.2.2.1, 3.2.2.2, 3.2.2.8 | - | -
Adenosine ribohydrolase | H2O + Adenosine <-> D-Ribose + Adenine | cytosol | 3.2.2.1, 3.2.2.7, 3.2.2.8 | - | -
Guanosine ribohydrolase | H2O + Guanosine <-> D-Ribose + Guanine | cytosol | 3.2.2.1, 3.2.2.8 | - | -
Xanthosine ribohydrolase | H2O + Xanthosine <-> D-Ribose + XAN | cytosol | 3.2.2.1, 3.2.2.8 | - | -
Xanthine:NAD+ oxidoreductase | H2O + NAD + HYXN <-> NADH + H+ + XAN | cytosol | 1.17.1.4, 1.1.1.204 | - | -
xanthine:NAD+ oxidoreductase | H2O + NAD + XAN -> NADH + H+ + Urate | cytosol | 1.17.1.4, 1.1.1.204 | - | -
XMP:pyrophosphate phosphoribosyltransferase | PRPP + XAN -> PPi + XMP | cytosol | 2.4.2.22, 2.4.2.8 | - | -
IMP:NAD+ oxidoreductase | H2O + NAD + IMP <-> NADH + H+ + XMP | cytosol | 1.1.1.205 | - | -
Xanthosine-5'-phosphate:ammonia ligase (AMP-forming) | ATP + NH3 + XMP <-> PPi + AMP + H+ + GMP | cytosol | 6.3.4.1, 6.3.5.2 | - | -
ATP:(d)GMP phosphotransferase | ATP + GMP <-> ADP + GDP | cytosol | 2.7.4.8 | - | -
Guanosine 5'-monophosphate phosphohydrolase | H2O + GMP -> Phosphate + H+ + Guanosine | cytosol | 3.1.3.5, 3.1.3.5 | - | -
guanosine:orthophosphate ribosyltransferase | Phosphate + H+ + Guanosine <-> Guanine + Ribose 1-phosphate | cytosol | 2.4.2.1, 2.4.2.15 | - | -
GMP:pyrophosphate phosphoribosyltransferase | PRPP + Guanine -> PPi + GMP | cytosol | 2.4.2.7, 2.4.2.8, 2.4.2.22 | - | -
Guanine aminohydrolase | H2O + H+ + Guanine -> NH3 + XAN | cytosol | 3.5.4.3 | - | -
Xanthosine:orthophosphate ribosyltransferase | Phosphate + H+ + Xanthosine <-> XAN + Ribose 1-phosphate | cytosol | 2.4.2.1 | - | -
Adenosine:orthophosphate ribosyltransferase | Phosphate + H+ + Adenosine <-> Adenine + Ribose 1-phosphate | cytosol | 2.4.2.1 | - | -
Deoxyadenosine:orthophosphate ribosyltransferase | Phosphate + H+ + Deoxyadenosine <-> Adenine + deoxyribose-1-phosphate | cytosol | 2.4.2.1, 2.4.2.4 | - | -
Deoxyguanosine:orthophosphate ribosyltransferase | Phosphate + H+ + Deoxyguanosine <-> Guanine + deoxyribose-1-phosphate | cytosol | 2.4.2.1, 2.4.2.4 | - | -
Deoxyinosine:orthophosphate ribosyltransferase | Phosphate + H+ + Deoxyinosine <-> HYXN + deoxyribose-1-phosphate | cytosol | 2.4.2.1, 2.4.2.4 | - | -
inosine:orthophosphate ribosyltransferase | Phosphate + H+ + Inosine <-> HYXN + Ribose 1-phosphate | cytosol | 2.4.2.1, 2.4.2.15 | - | -
Xanthosine-5'-phosphate:L-glutamine amido-ligase (AMP-forming) | H2O + ATP + L-Glutamine + XMP -> PPi + AMP + L-Glutamate + H+ + GMP | cytosol | 6.3.5.2 | - | -
Xanthosine 5'-phosphate phosphohydrolase | H2O + XMP -> Phosphate + H+ + Xanthosine | cytosol | 3.1.3.5, 3.1.3.5 | - | -
IMP 1,2-hydrolase (decyclizing) | H2O + IMP <-> FAICAR | cytosol | 3.5.4.10 | - | -
IMP:L-aspartate ligase (GDP-forming) | GTP + L-Aspartate + IMP <-> Phosphate + GDP + 2 H+ + Adenylosuccinate | cytosol | 6.3.4.4 | - | -
N6-(1,2-Dicarboxyethyl)AMP AMP-lyase | Adenylosuccinate <-> AMP + Fumarate | cytosol | 4.3.2.2 | - | -
1-(5'-Phosphoribosyl)-5-amino-4-(N-succinocarboxamide)-imidazole | SAICAR <-> Fumarate + AICAR | cytosol | 4.3.2.2 | - | -
10-Formyltetrahydrofolate:5'-phosphoribosyl-5-amino-4- | 10-Formyltetrahydrofolate + AICAR -> Tetrahydrofolate + FAICAR | cytosol | 2.1.2.3 | - | -
Adenosine 5'-monophosphate phosphohydrolase | H2O + AMP -> Phosphate + H+ + Adenosine | cytosol | 3.1.3.5, 3.1.3.5 | - | -
Adenosine aminohydrolase | H2O + H+ + Adenosine -> NH3 + Inosine | cytosol | 3.5.4.4 | - | -
Guanosine 5'-triphosphate pyrophosphohydrolase | H2O + GTP -> PPi + GMP | cytosol | 3.6.1.8, 3.6.1.19 | - | -
ATP:GTP 3'-pyrophosphotransferase | ATP + GTP -> AMP + Guanosine 5'-triphosphate,3'-diphosphate | cytosol | 2.7.6.5 | - | -
Guanosine 3'-diphosphate 5'-triphosphate 5'-phosphohydrolase | H2O + Guanosine 5'-triphosphate,3'-diphosphate -> Phosphate + H+ + Guanosine 3',5'-bis(diphosphate) | cytosol | 3.6.1.11, 3.6.1.40 | - | -
Guanosine-3',5'-bis(diphosphate) 3'-pyrophosphohydrolase | H2O + Guanosine 3',5'-bis(diphosphate) -> PPi + GDP | cytosol | 3.1.7.2 | - | -
GTP:pyruvate O2-phosphotransferase | GDP + Phosphoenolpyruvate -> Pyruvate + GTP | cytosol | 2.7.1.40 | - | -
GTP pyrophosphate-lyase (cyclizing) | GTP -> PPi + cGMP | cytosol | 4.6.1.1, 4.6.1.2 | - | -
Inosine 5'-triphosphate pyrophosphohydrolase | H2O + ITP -> PPi + IMP | cytosol | 3.6.1.8, 3.6.1.19 | - | -
(-)-Ureidoglycolate urea-lyase | Ureidoglycolate -> Glyoxalate + Urea | cytosol | 4.3.2.3 | - | -
ADPribose ribophosphohydrolase | H2O + ADPribose -> AMP + ribose-5-phosphate | cytosol | 3.6.1.13 | - | -
5-Phosphoribosylamine:pyrophosphate phosphoribosyltransferase | H2O + L-Glutamine + PRPP -> PPi + L-Glutamate + 5-Phosphoribosylamine | cytosol | 2.4.2.14 | - | -
5-Phospho-D-ribosylamine:glycine ligase (ADP-forming) | ATP + Glycine + 5-Phosphoribosylamine -> ADP + Phosphate + H+ + GAR | cytosol | 6.3.4.13 | - | -
10-Formyltetrahydrofolate:5'-phosphoribosylglycinamide | 10-Formyltetrahydrofolate + GAR -> H+ + Tetrahydrofolate + N-Formyl-GAR | cytosol | 2.1.2.2 | - | -
5'-Phosphoribosylformylglycinamide:L-glutamine amido-ligase | H2O + ATP + L-Glutamine + N-Formyl-GAR -> ADP + Phosphate + L-Glutamate + H+ + 5'-Phosphoribosylformylglycinamidine | cytosol | 6.3.5.3 | - | -
2-(Formamido)-N1-(5-phosphoribosyl)acetamidine cyclo-ligase | ATP + 5'-Phosphoribosylformylglycinamidine <-> ADP + Phosphate + H+ + AIR | cytosol | 6.3.3.1 | - | -
P1,P4-Bis(5'-nucleosyl)-tetraphosphate nucleotidohydrolase | H2O + GppppG -> GTP + GMP | cytosol | 3.6.1.17 | - | -
APS:ATP adenylyltransferase | ATP + APS -> Sulfate + H+ + AppppA | cytosol | 2.7.7.53 | - | -
ADP:ATP adenylyltransferase | Phosphate + H+ + AppppA -> ATP + ADP | cytosol | 2.7.7.53 | - | -
P1,P4-Bis(5'-adenosyl) tetraphosphate nucleotidohydrolase | H2O + AppppA -> ATP + AMP | cytosol | 3.6.1.17 | - | -
Deoxyadenosine aminohydrolase | H2O + H+ + Deoxyadenosine -> NH3 + Deoxyinosine | cytosol | 3.5.4.4 | - | -
P1,P4-Bis(5'-nucleosyl)-tetraphosphate nucleotidohydrolase | H2O + XppppX -> XMP + XTP | cytosol | 3.6.1.17 | - | -
XTP pyrophosphohydrolase | H2O + XTP -> PPi + XMP | cytosol | 3.6.1.19 | - | -
2'-Deoxyinosine-5'-triphosphate pyrophosphohydrolase | H2O + dITP -> PPi + dIMP | cytosol | 3.6.1.19 | - | -
2',3'-Cyclic AMP 3'-nucleotidohydrolase | H2O + 2',3'-Cyclic AMP -> 3'-AMP | cytosol | 3.1.4.16 | - | -
3'-Adenosine monophosphate phosphohydrolase | H2O + 3'-AMP -> Phosphate + H+ + Adenosine | cytosol | 3.1.3.6 | - | -
1-(5'-Phosphoribosyl)-5-amino-4-imidazolecarboxamide:pyrophosphate | PRPP + 5-Amino-4-imidazolecarboxyamide -> PPi + AICAR | cytosol | 2.4.2.7 | - | -
1-(5-Phosphoribosyl)-5-amino-4-carboxyimidazole:L-aspartate ligase | ATP + L-Aspartate + 5'-Phosphoribosyl-4-carboxy-5-aminoimidazole -> ADP + Phosphate + 2 H+ + SAICAR | cytosol | 6.3.2.6 | - | -
2',3'-Cyclic GMP 3'-nucleotidohydrolase | H2O + 2',3'-Cyclic GMP -> Gp | cytosol | 3.1.4.16 | - | -
Guanosine 3'-phosphate phosphohydrolase | H2O + Gp -> Phosphate + H+ + Guanosine | cytosol | 3.1.3.6 | - | -
5-carboxyamino-1-(5-phospho-D-ribosyl)imidazole carboxymutase | 5'-Phosphoribosyl-4-carboxy-5-aminoimidazole -> H+ + 5-phosphoribosyl-5-carboxyaminoimidazole | cytosol | 5.4.99.18 | - | -
Ribonucleotide reductase: GDP | GDP + trdrd -> H2O + dGDP + trdox | cytosol | 1.17.4.1 | - | -
dATP:pyruvate O2-phosphotransferase | Phosphoenolpyruvate + dGDP -> Pyruvate + dGTP | cytosol | 2.7.1.40 | - | -
2'-Deoxyguanosine 5'-triphosphate pyrophosphohydrolase | H2O + dGTP -> PPi + dGMP | cytosol | 3.6.1.19 | - | -
2'-Deoxyguanosine 5'-monophosphate phosphohydrolase | H2O + dGMP -> Phosphate + H+ + Deoxyguanosine | cytosol | 3.1.3.5, 3.1.3.5 | - | -
dGTP triphosphohydrolase | H+ + Deoxyguanosine + Triphosphate -> H2O + dGTP | cytosol | 3.1.5.1 | - | -
ATP:(d)GMP phosphotransferase | ATP + dGMP <-> ADP + dGDP | cytosol | 2.7.4.12, 2.7.4.8 | - | -
Ribonucleotide reductase: GTP | GTP + trdrd -> H2O + dGTP + trdox | cytosol | 1.17.4.2 | - | -

Subsystem: Purine metabolism